Organism: Eragrostis tef
Source: PlantRegMap (part 3 of 4)
Method: promoter motif matches that lie in conserved elements or pass the FunTFBS conservation filter

Targets with a motif in a conserved element, continued:
maker-scaffold297-snap-gene-1.46, snap_masked-scaffold1502-abinit-gene-0.21, snap_masked-scaffold37-abinit-gene-0.17, snap_masked-scaffold1275-abinit-gene-0.10, snap_masked-scaffold5202-abinit-gene-0.31, augustus_masked-scaffold2964-abinit-gene-1.4, maker-scaffold326-augustus-gene-0.41, augustus_masked-scaffold698-abinit-gene-0.15, maker-scaffold633-snap-gene-1.46, maker-scaffold5550-snap-gene-1.41, maker-scaffold5280-augustus-gene-0.34, maker-scaffold122-snap-gene-1.28, maker-scaffold10287-augustus-gene-0.35, augustus_masked-scaffold3511-abinit-gene-0.1, maker-scaffold5792-augustus-gene-0.34, augustus_masked-scaffold3234-abinit-gene-0.0, maker-scaffold599-snap-gene-0.55, maker-scaffold643-augustus-gene-0.38, maker-scaffold6324-snap-gene-0.18, snap_masked-scaffold363-abinit-gene-0.7, maker-scaffold496-snap-gene-0.31, snap_masked-scaffold12077-abinit-gene-0.47, maker-scaffold2300-snap-gene-0.48, maker-scaffold4342-snap-gene-2.16, maker-scaffold4870-snap-gene-0.13,
maker-scaffold958-augustus-gene-0.42, maker-scaffold2910-snap-gene-1.48, maker-scaffold1292-snap-gene-0.33, maker-scaffold2071-augustus-gene-1.40, maker-scaffold106-augustus-gene-0.24, augustus_masked-scaffold6669-abinit-gene-0.1, maker-scaffold5153-augustus-gene-0.50, maker-scaffold904-augustus-gene-0.34, maker-scaffold2349-snap-gene-0.27, maker-scaffold3306-augustus-gene-0.36, maker-scaffold2130-augustus-gene-2.24, maker-scaffold616-augustus-gene-3.28, augustus_masked-scaffold7874-abinit-gene-0.5, maker-scaffold4944-augustus-gene-1.39, maker-scaffold4590-augustus-gene-1.13, maker-scaffold390-snap-gene-2.73, snap_masked-scaffold2910-abinit-gene-3.9, maker-scaffold1345-augustus-gene-0.46, maker-scaffold7819-snap-gene-0.40, maker-scaffold118-snap-gene-2.44, augustus_masked-scaffold12853-abinit-gene-0.1, snap_masked-scaffold3795-abinit-gene-0.14, maker-scaffold5436-augustus-gene-1.36, maker-scaffold1232-snap-gene-0.28, maker-scaffold6342-augustus-gene-0.33,
snap_masked-scaffold10783-abinit-gene-0.8, maker-scaffold202-augustus-gene-1.28, snap_masked-scaffold609-abinit-gene-0.18, maker-scaffold3430-augustus-gene-1.46, maker-scaffold4406-snap-gene-0.37, augustus_masked-scaffold2401-abinit-gene-0.1, maker-scaffold8262-augustus-gene-0.33, maker-scaffold3430-snap-gene-1.64, augustus_masked-scaffold3047-abinit-gene-0.4, maker-scaffold4197-augustus-gene-0.14, maker-scaffold4585-snap-gene-2.26, maker-scaffold2192-augustus-gene-1.31, maker-scaffold4431-snap-gene-3.45, augustus_masked-scaffold3813-abinit-gene-0.9, maker-scaffold21919-snap-gene-0.4, maker-scaffold7208-snap-gene-0.34, maker-scaffold6702-snap-gene-0.19, augustus_masked-scaffold4037-abinit-gene-0.0, snap_masked-scaffold11577-abinit-gene-0.5, snap_masked-scaffold6270-abinit-gene-0.20, snap_masked-scaffold8837-abinit-gene-0.31, maker-scaffold37-augustus-gene-0.30, maker-scaffold314-snap-gene-0.30, maker-scaffold8824-snap-gene-0.15, maker-scaffold11963-snap-gene-0.18,
maker-scaffold1898-augustus-gene-0.42, augustus_masked-scaffold13666-abinit-gene-0.12, maker-scaffold10560-snap-gene-0.35, maker-scaffold6629-augustus-gene-0.4, maker-scaffold3377-snap-gene-1.15, maker-scaffold8973-snap-gene-0.32, maker-scaffold1292-snap-gene-0.34, maker-scaffold7356-augustus-gene-0.39, maker-scaffold7636-augustus-gene-0.21, snap_masked-scaffold473-abinit-gene-0.9, maker-scaffold1728-snap-gene-1.40, maker-scaffold202-augustus-gene-0.24, maker-scaffold387-augustus-gene-1.19, maker-scaffold1231-snap-gene-0.38, maker-scaffold404-augustus-gene-1.29, maker-scaffold14489-snap-gene-0.28, maker-scaffold7278-augustus-gene-0.9, augustus_masked-scaffold10720-abinit-gene-0.8, maker-scaffold6768-augustus-gene-1.10, snap_masked-scaffold2961-abinit-gene-0.24, snap_masked-scaffold1577-abinit-gene-1.15, augustus_masked-scaffold2327-abinit-gene-1.9, augustus_masked-scaffold5475-abinit-gene-0.7, maker-scaffold10187-augustus-gene-0.37, maker-scaffold8816-augustus-gene-0.36,
snap_masked-scaffold1958-abinit-gene-0.29, maker-scaffold68-snap-gene-0.33, maker-scaffold1082-snap-gene-1.8, maker-scaffold1493-augustus-gene-0.30, maker-scaffold2533-augustus-gene-0.27, maker-scaffold2913-snap-gene-4.38, maker-scaffold7662-snap-gene-0.51, snap_masked-scaffold4952-abinit-gene-0.27, maker-scaffold306-augustus-gene-1.45, maker-scaffold2466-augustus-gene-0.22, maker-scaffold7500-augustus-gene-0.43, maker-scaffold3861-snap-gene-0.25, maker-scaffold8745-augustus-gene-0.24, augustus_masked-scaffold3453-abinit-gene-0.0, maker-scaffold1896-augustus-gene-0.31, maker-scaffold8654-snap-gene-0.20, maker-scaffold2307-augustus-gene-1.40, maker-scaffold13892-augustus-gene-0.29, maker-scaffold8020-snap-gene-0.26, maker-scaffold877-snap-gene-0.16, augustus_masked-scaffold682-abinit-gene-0.2, augustus_masked-scaffold1042-abinit-gene-1.0, maker-scaffold8674-snap-gene-0.20, maker-scaffold2319-snap-gene-0.37, maker-scaffold59-augustus-gene-0.19,
maker-scaffold21530-snap-gene-0.6, maker-scaffold981-augustus-gene-1.35, maker-scaffold6670-augustus-gene-0.39, maker-scaffold940-augustus-gene-2.26, maker-scaffold2912-snap-gene-0.32, maker-scaffold2592-augustus-gene-1.5, maker-scaffold3494-snap-gene-0.24, maker-scaffold217-snap-gene-2.58, maker-scaffold6690-snap-gene-0.21, snap_masked-scaffold6440-abinit-gene-0.15, maker-scaffold4209-snap-gene-0.19, maker-scaffold5147-snap-gene-0.46, maker-scaffold4011-snap-gene-1.46, snap_masked-scaffold2932-abinit-gene-1.4, maker-scaffold3267-augustus-gene-1.27, maker-scaffold4758-snap-gene-0.11, maker-scaffold3759-snap-gene-0.37, maker-scaffold4284-snap-gene-0.24, maker-scaffold4992-augustus-gene-1.14, maker-scaffold10233-snap-gene-0.19, snap_masked-scaffold620-abinit-gene-0.10, maker-scaffold8810-augustus-gene-0.41, maker-scaffold2906-snap-gene-1.38, maker-scaffold815-snap-gene-2.30, maker-scaffold5350-snap-gene-1.66,
maker-scaffold6375-snap-gene-0.15, snap_masked-scaffold2229-abinit-gene-1.24, snap_masked-scaffold11114-abinit-gene-0.27, maker-scaffold5072-snap-gene-0.26, maker-scaffold3973-snap-gene-0.42, maker-scaffold2658-augustus-gene-0.25, snap_masked-scaffold3064-abinit-gene-0.9, maker-scaffold11630-snap-gene-0.7, maker-scaffold3173-augustus-gene-0.33, maker-scaffold5565-snap-gene-0.42, maker-scaffold2682-snap-gene-0.27, maker-scaffold5514-augustus-gene-0.12, maker-scaffold8505-augustus-gene-0.23, maker-scaffold12102-snap-gene-0.12, maker-scaffold75-augustus-gene-0.25, snap_masked-scaffold5780-abinit-gene-1.31, maker-scaffold3255-snap-gene-0.43, maker-scaffold10611-augustus-gene-0.36, maker-scaffold2914-augustus-gene-1.45, maker-scaffold2588-snap-gene-0.25, maker-scaffold2961-augustus-gene-1.20, maker-scaffold2383-snap-gene-2.22, snap_masked-scaffold1476-abinit-gene-0.16, maker-scaffold1523-augustus-gene-3.43, maker-scaffold11892-augustus-gene-0.10,
maker-scaffold560-augustus-gene-0.30, maker-scaffold1877-augustus-gene-0.16, maker-scaffold1986-snap-gene-0.16, maker-scaffold1719-snap-gene-1.36, maker-scaffold4314-augustus-gene-0.34, maker-scaffold6199-augustus-gene-0.23, augustus_masked-scaffold4599-abinit-gene-1.12, augustus_masked-scaffold6836-abinit-gene-0.8, maker-scaffold297-augustus-gene-1.44, maker-scaffold972-augustus-gene-0.29, maker-scaffold2811-snap-gene-0.35, maker-scaffold1360-augustus-gene-1.24, maker-scaffold3908-augustus-gene-2.28, maker-scaffold1850-snap-gene-1.46, maker-scaffold4557-augustus-gene-0.26, snap_masked-scaffold7591-abinit-gene-1.18, maker-scaffold5753-snap-gene-1.43, maker-scaffold574-augustus-gene-1.29, maker-scaffold4690-snap-gene-0.45, maker-scaffold4608-augustus-gene-0.33, maker-scaffold1098-augustus-gene-2.47, snap_masked-scaffold827-abinit-gene-0.15, maker-scaffold4674-augustus-gene-0.39, maker-scaffold1116-augustus-gene-0.42, maker-scaffold1824-snap-gene-0.59,
maker-scaffold6884-snap-gene-0.45, maker-scaffold4789-augustus-gene-0.21, maker-scaffold905-augustus-gene-0.33, maker-scaffold2806-augustus-gene-0.46, maker-scaffold11317-augustus-gene-0.10, maker-scaffold3074-augustus-gene-0.36, maker-scaffold587-augustus-gene-0.27, maker-scaffold605-augustus-gene-0.27, maker-scaffold1935-snap-gene-0.50, maker-scaffold6441-snap-gene-0.25, snap_masked-scaffold570-abinit-gene-0.15, augustus_masked-scaffold4394-abinit-gene-0.2, maker-scaffold15881-snap-gene-0.10, maker-scaffold2913-snap-gene-0.34, maker-scaffold1934-snap-gene-0.53, maker-scaffold632-snap-gene-0.59, maker-scaffold6031-snap-gene-0.68, snap_masked-scaffold4011-abinit-gene-0.21, maker-scaffold630-snap-gene-2.46, snap_masked-scaffold5865-abinit-gene-0.19, maker-scaffold1985-snap-gene-1.26, maker-scaffold3851-augustus-gene-1.49, maker-scaffold272-snap-gene-0.34, augustus_masked-scaffold3548-abinit-gene-1.11, maker-scaffold1244-augustus-gene-0.11,
maker-scaffold8589-snap-gene-0.22, maker-scaffold1137-snap-gene-1.31, maker-scaffold3997-snap-gene-0.33, maker-scaffold1027-augustus-gene-1.37, maker-scaffold1800-snap-gene-0.26, maker-scaffold2829-snap-gene-0.13, maker-scaffold2558-snap-gene-0.25, maker-scaffold7497-augustus-gene-0.27, maker-scaffold7373-augustus-gene-0.20, augustus_masked-scaffold11803-abinit-gene-0.1, snap_masked-scaffold6969-abinit-gene-1.15, snap_masked-scaffold5856-abinit-gene-0.25, maker-scaffold7549-snap-gene-0.26, maker-scaffold4537-snap-gene-0.31, maker-scaffold2239-snap-gene-0.14, augustus_masked-scaffold6862-abinit-gene-0.2, maker-scaffold2459-augustus-gene-0.36, maker-scaffold1823-snap-gene-1.27, snap_masked-scaffold718-abinit-gene-0.40, augustus_masked-scaffold3763-abinit-gene-1.0, maker-scaffold5324-augustus-gene-0.18, snap_masked-scaffold2483-abinit-gene-1.29, maker-scaffold8955-augustus-gene-0.9, snap_masked-scaffold193-abinit-gene-0.12, maker-scaffold5350-augustus-gene-1.49,
snap_masked-scaffold430-abinit-gene-0.19, snap_masked-scaffold11639-abinit-gene-0.27, maker-scaffold2435-snap-gene-0.37, maker-scaffold11003-augustus-gene-0.21, maker-scaffold469-augustus-gene-0.20, maker-scaffold2217-augustus-gene-0.35, maker-scaffold7178-augustus-gene-0.16, maker-scaffold6887-augustus-gene-0.35, maker-scaffold5482-snap-gene-0.44, maker-scaffold2400-snap-gene-2.51, maker-scaffold931-snap-gene-2.42, maker-scaffold1109-augustus-gene-2.38, maker-scaffold1093-augustus-gene-0.36, augustus_masked-scaffold9225-abinit-gene-0.4, maker-scaffold3223-snap-gene-2.62, maker-scaffold10598-augustus-gene-0.36, snap_masked-scaffold1325-abinit-gene-1.19, maker-scaffold8970-augustus-gene-0.13, maker-scaffold5186-augustus-gene-0.26, maker-scaffold319-snap-gene-1.27, maker-scaffold2443-snap-gene-2.36, snap_masked-scaffold483-abinit-gene-0.4, maker-scaffold3496-snap-gene-0.46, maker-scaffold27-snap-gene-0.29, maker-scaffold2616-augustus-gene-0.18,
maker-scaffold1671-snap-gene-1.44, maker-scaffold756-augustus-gene-1.49, augustus_masked-scaffold1710-abinit-gene-0.1, augustus_masked-scaffold1456-abinit-gene-1.6, maker-scaffold1787-augustus-gene-0.21, maker-scaffold5551-snap-gene-0.43, maker-scaffold1363-snap-gene-0.47, maker-scaffold1850-augustus-gene-2.22, maker-scaffold2696-snap-gene-0.28, maker-scaffold932-augustus-gene-0.33, augustus_masked-scaffold2407-abinit-gene-0.0, augustus_masked-scaffold405-abinit-gene-0.0, maker-scaffold5326-augustus-gene-0.16, maker-scaffold4990-snap-gene-0.28, maker-scaffold491-snap-gene-0.29, maker-scaffold446-augustus-gene-0.27, augustus_masked-scaffold806-abinit-gene-2.1, maker-scaffold2037-augustus-gene-0.36, maker-scaffold3078-augustus-gene-0.21, maker-scaffold1834-augustus-gene-0.43, maker-scaffold1001-snap-gene-0.40, maker-scaffold3420-augustus-gene-0.32, snap_masked-scaffold9918-abinit-gene-0.14, maker-scaffold7058-augustus-gene-0.27, snap_masked-scaffold925-abinit-gene-1.32,
maker-scaffold6229-augustus-gene-0.47, maker-scaffold633-snap-gene-0.38, maker-scaffold6552-snap-gene-0.39, snap_masked-scaffold6271-abinit-gene-0.21, maker-scaffold6943-augustus-gene-0.24, augustus_masked-scaffold390-abinit-gene-1.8, maker-scaffold7030-snap-gene-0.47, augustus_masked-scaffold2161-abinit-gene-0.8, snap_masked-scaffold1240-abinit-gene-1.31, maker-scaffold1224-augustus-gene-1.17, maker-scaffold740-snap-gene-2.16, snap_masked-scaffold2756-abinit-gene-0.21, maker-scaffold7020-augustus-gene-0.23, maker-scaffold9472-augustus-gene-0.28, maker-scaffold7500-augustus-gene-0.46, maker-scaffold739-snap-gene-0.29, maker-scaffold3378-snap-gene-1.47, maker-scaffold682-augustus-gene-0.42, maker-scaffold6366-augustus-gene-0.10, maker-scaffold1346-snap-gene-0.64, maker-scaffold2224-augustus-gene-0.33, maker-scaffold4798-augustus-gene-2.51, maker-scaffold462-snap-gene-3.56, maker-scaffold5565-snap-gene-0.38, maker-scaffold827-snap-gene-0.45,
maker-scaffold2013-augustus-gene-0.17, maker-scaffold2-snap-gene-1.29, augustus_masked-scaffold10741-abinit-gene-0.0, maker-scaffold1510-augustus-gene-0.33, maker-scaffold6676-snap-gene-0.27, maker-scaffold2810-snap-gene-0.29, snap_masked-scaffold854-abinit-gene-0.24, maker-scaffold4452-augustus-gene-1.42, maker-scaffold3706-snap-gene-0.36, snap_masked-scaffold13588-abinit-gene-0.14, maker-scaffold552-snap-gene-1.39, maker-scaffold2981-snap-gene-0.46, maker-scaffold1780-augustus-gene-0.26, augustus_masked-scaffold2397-abinit-gene-1.6, augustus_masked-scaffold1915-abinit-gene-1.4, maker-scaffold5151-augustus-gene-0.25, maker-scaffold6004-snap-gene-1.59, maker-scaffold23-snap-gene-0.42, maker-scaffold1281-augustus-gene-1.45, maker-scaffold7642-augustus-gene-0.6, maker-scaffold8252-snap-gene-0.36, augustus_masked-scaffold1277-abinit-gene-0.9, maker-scaffold7505-augustus-gene-0.36, maker-scaffold5799-snap-gene-0.30, maker-scaffold3355-augustus-gene-0.24,
maker-scaffold3973-augustus-gene-2.34, maker-scaffold9471-augustus-gene-0.24, maker-scaffold1063-augustus-gene-0.36, maker-scaffold21433-augustus-gene-0.8, maker-scaffold1109-augustus-gene-1.47, maker-scaffold7931-snap-gene-1.51, augustus_masked-scaffold3145-abinit-gene-0.0, maker-scaffold2906-augustus-gene-1.31, maker-scaffold419-snap-gene-0.38, maker-scaffold4970-snap-gene-0.43, maker-scaffold3763-augustus-gene-0.22, maker-scaffold62-augustus-gene-1.41, snap_masked-scaffold1603-abinit-gene-0.23, snap_masked-scaffold2205-abinit-gene-1.15, maker-scaffold2913-snap-gene-1.41, maker-scaffold453-augustus-gene-2.24, maker-scaffold135-augustus-gene-1.37, maker-scaffold942-snap-gene-2.41, maker-scaffold1636-snap-gene-3.23, maker-scaffold4012-augustus-gene-1.38, maker-scaffold6582-augustus-gene-0.7, maker-scaffold3668-augustus-gene-1.46, maker-scaffold1137-snap-gene-1.34, augustus_masked-scaffold12946-abinit-gene-0.5, augustus_masked-scaffold183-abinit-gene-0.6,
maker-scaffold10266-snap-gene-0.16, maker-scaffold6023-snap-gene-0.46, maker-scaffold1974-augustus-gene-0.12, maker-scaffold7379-augustus-gene-1.39, maker-scaffold2985-augustus-gene-0.18, maker-scaffold2566-snap-gene-1.74, augustus_masked-scaffold3958-abinit-gene-4.5, maker-scaffold3477-snap-gene-0.3, augustus_masked-scaffold1016-abinit-gene-0.6, maker-scaffold2811-snap-gene-1.20, maker-scaffold1405-augustus-gene-1.53, maker-scaffold7379-augustus-gene-0.41, maker-scaffold1083-snap-gene-1.47, maker-scaffold7214-snap-gene-0.23, maker-scaffold3185-augustus-gene-0.22, maker-scaffold4556-augustus-gene-0.31, maker-scaffold553-augustus-gene-3.46, maker-scaffold2871-snap-gene-0.44, maker-scaffold3463-augustus-gene-0.34, augustus_masked-scaffold313-abinit-gene-0.6, maker-scaffold4792-augustus-gene-1.10, maker-scaffold5524-snap-gene-0.33, maker-scaffold770-snap-gene-0.54, maker-scaffold6791-snap-gene-0.14, maker-scaffold371-augustus-gene-1.36,
maker-scaffold404-augustus-gene-0.39, maker-scaffold2705-snap-gene-1.33, maker-scaffold3590-augustus-gene-1.30, maker-scaffold2738-augustus-gene-0.38, maker-scaffold3992-augustus-gene-0.32, snap_masked-scaffold770-abinit-gene-0.20, augustus_masked-scaffold444-abinit-gene-1.6, maker-scaffold3667-augustus-gene-0.12, maker-scaffold7852-augustus-gene-0.24, augustus_masked-scaffold2694-abinit-gene-0.4, maker-scaffold12593-snap-gene-0.30, maker-scaffold19120-augustus-gene-0.9, snap_masked-scaffold8012-abinit-gene-1.17, maker-scaffold4525-augustus-gene-1.13, maker-scaffold5912-augustus-gene-0.38, maker-scaffold555-snap-gene-0.45, augustus_masked-scaffold6947-abinit-gene-0.11, maker-scaffold10711-augustus-gene-0.16, maker-scaffold3685-snap-gene-1.57, maker-scaffold6361-snap-gene-1.8, maker-scaffold2471-snap-gene-0.21, maker-scaffold21-snap-gene-3.72, maker-scaffold8793-augustus-gene-0.28, maker-scaffold3161-augustus-gene-0.50, augustus_masked-scaffold8819-abinit-gene-0.0,
maker-scaffold10208-augustus-gene-0.39, maker-scaffold512-snap-gene-0.32, maker-scaffold5029-augustus-gene-0.24, maker-scaffold2705-augustus-gene-0.30, maker-scaffold8-snap-gene-0.64, maker-scaffold8891-augustus-gene-1.28, maker-scaffold2832-augustus-gene-0.31, maker-scaffold1105-snap-gene-0.9, maker-scaffold4812-augustus-gene-0.34, maker-scaffold10453-augustus-gene-0.43, maker-scaffold11071-augustus-gene-0.26, snap_masked-scaffold3738-abinit-gene-0.15, maker-scaffold466-augustus-gene-1.28, maker-scaffold525-augustus-gene-3.41, maker-scaffold3779-augustus-gene-0.17, augustus_masked-scaffold1853-abinit-gene-0.5, maker-scaffold2694-snap-gene-2.31, snap_masked-scaffold37-abinit-gene-0.14, maker-scaffold4608-augustus-gene-0.35, maker-scaffold6552-augustus-gene-0.31, maker-scaffold8753-snap-gene-0.32, maker-scaffold3113-augustus-gene-0.18, maker-scaffold159-augustus-gene-1.44, maker-scaffold5041-snap-gene-1.55, maker-scaffold119-snap-gene-1.47,
snap_masked-scaffold4609-abinit-gene-0.33, maker-scaffold8466-augustus-gene-0.37, maker-scaffold1279-augustus-gene-1.40, maker-scaffold62-augustus-gene-0.33, maker-scaffold5273-snap-gene-0.19, maker-scaffold2321-snap-gene-0.26, maker-scaffold2134-augustus-gene-0.28, maker-scaffold426-snap-gene-0.28, augustus_masked-scaffold8580-abinit-gene-0.2, maker-scaffold1675-augustus-gene-0.31, maker-scaffold3378-augustus-gene-1.39, maker-scaffold4451-augustus-gene-0.18, maker-scaffold3107-augustus-gene-0.28, maker-scaffold496-snap-gene-0.29, maker-scaffold204-augustus-gene-0.47, maker-scaffold2908-snap-gene-0.17, maker-scaffold9171-snap-gene-0.24, maker-scaffold6175-augustus-gene-0.34, maker-scaffold1575-augustus-gene-0.22, maker-scaffold3004-snap-gene-0.48, maker-scaffold321-snap-gene-1.40, maker-scaffold3039-snap-gene-0.33, maker-scaffold1290-snap-gene-0.45, maker-scaffold2080-augustus-gene-0.15, snap_masked-scaffold8825-abinit-gene-0.26,
maker-scaffold284-augustus-gene-0.28, snap_masked-scaffold1846-abinit-gene-0.21, maker-scaffold2840-snap-gene-1.54, maker-scaffold11301-snap-gene-0.10, maker-scaffold4585-snap-gene-0.39, maker-scaffold90-augustus-gene-0.41, maker-scaffold3685-augustus-gene-0.26, maker-scaffold818-snap-gene-0.32, maker-scaffold3844-augustus-gene-0.8, augustus_masked-scaffold35-abinit-gene-0.3, augustus_masked-scaffold968-abinit-gene-0.5, snap_masked-scaffold4675-abinit-gene-0.17, maker-scaffold4407-augustus-gene-0.17, maker-scaffold8623-augustus-gene-0.48, maker-scaffold6517-snap-gene-0.39, snap_masked-scaffold2296-abinit-gene-0.21, maker-scaffold5326-augustus-gene-0.14, maker-scaffold4453-snap-gene-1.14, augustus_masked-scaffold9578-abinit-gene-0.2, snap_masked-scaffold8018-abinit-gene-1.16, snap_masked-scaffold4203-abinit-gene-1.34, maker-scaffold1477-snap-gene-0.28, augustus_masked-scaffold2802-abinit-gene-0.0, maker-scaffold7591-snap-gene-1.51, snap_masked-scaffold99-abinit-gene-0.25,
augustus_masked-scaffold5601-abinit-gene-1.9, maker-scaffold2596-snap-gene-0.33, maker-scaffold1433-augustus-gene-1.44, maker-scaffold5860-augustus-gene-0.29, maker-scaffold9504-snap-gene-0.44, maker-scaffold4052-snap-gene-0.32, augustus_masked-scaffold7347-abinit-gene-2.0, augustus_masked-scaffold4103-abinit-gene-0.1, maker-scaffold2087-augustus-gene-0.8, maker-scaffold4654-snap-gene-0.30, maker-scaffold6772-augustus-gene-0.12, maker-scaffold1109-snap-gene-1.50, maker-scaffold4627-augustus-gene-2.24, maker-scaffold6051-snap-gene-0.33, maker-scaffold9978-augustus-gene-0.44, maker-scaffold8554-augustus-gene-0.34, snap_masked-scaffold7794-abinit-gene-0.16, maker-scaffold1118-snap-gene-1.39, maker-scaffold2212-snap-gene-0.50, maker-scaffold5345-snap-gene-0.45, snap_masked-scaffold2596-abinit-gene-0.14, maker-scaffold1282-augustus-gene-0.21, maker-scaffold1538-snap-gene-0.33, maker-scaffold1327-snap-gene-0.29, maker-scaffold354-augustus-gene-0.31,
augustus_masked-scaffold3271-abinit-gene-1.3, maker-scaffold7005-augustus-gene-0.30, maker-scaffold5814-snap-gene-0.26, maker-scaffold1523-snap-gene-0.31, maker-scaffold10511-augustus-gene-0.21, maker-scaffold3333-snap-gene-0.58, maker-scaffold2400-snap-gene-0.45, maker-scaffold4636-snap-gene-1.51, augustus_masked-scaffold8554-abinit-gene-0.2, maker-scaffold15414-snap-gene-0.10, maker-scaffold5028-snap-gene-0.17, maker-scaffold174-augustus-gene-0.26, maker-scaffold1820-snap-gene-0.45, maker-scaffold9047-snap-gene-0.13, maker-scaffold3541-augustus-gene-1.53, snap_masked-scaffold2462-abinit-gene-1.20, maker-scaffold2345-snap-gene-1.32, maker-scaffold2698-augustus-gene-0.35, maker-scaffold5062-snap-gene-0.40, maker-scaffold7855-augustus-gene-0.10, maker-scaffold2662-snap-gene-2.38, snap_masked-scaffold718-abinit-gene-1.13, maker-scaffold10988-augustus-gene-0.10, maker-scaffold87-snap-gene-0.36, maker-scaffold3430-augustus-gene-0.34,
snap_masked-scaffold520-abinit-gene-3.15, augustus_masked-scaffold2703-abinit-gene-1.3, maker-scaffold2380-augustus-gene-3.23, augustus_masked-scaffold3247-abinit-gene-1.11, augustus_masked-scaffold590-abinit-gene-0.8, augustus_masked-scaffold16082-abinit-gene-0.2, snap_masked-scaffold1548-abinit-gene-0.11, maker-scaffold3483-snap-gene-1.29, maker-scaffold4231-augustus-gene-0.20, maker-scaffold1787-snap-gene-1.12, maker-scaffold4532-augustus-gene-0.29, augustus_masked-scaffold2848-abinit-gene-0.2, maker-scaffold562-snap-gene-2.37, maker-scaffold1962-augustus-gene-0.32, maker-scaffold13003-snap-gene-0.15, maker-scaffold6823-snap-gene-1.34, maker-scaffold1536-snap-gene-2.49, maker-scaffold7619-augustus-gene-0.39, maker-scaffold7803-snap-gene-0.11, snap_masked-scaffold2784-abinit-gene-0.16, augustus_masked-scaffold287-abinit-gene-0.6, augustus_masked-scaffold2421-abinit-gene-0.0, snap_masked-scaffold3203-abinit-gene-2.19, maker-scaffold6382-augustus-gene-0.21, snap_masked-scaffold616-abinit-gene-0.23,
maker-scaffold2238-augustus-gene-0.17, snap_masked-scaffold3560-abinit-gene-0.24, maker-scaffold9387-snap-gene-0.36, maker-scaffold3542-augustus-gene-0.19, maker-scaffold6552-augustus-gene-0.35, maker-scaffold805-snap-gene-0.54, maker-scaffold8552-snap-gene-0.26, maker-scaffold5841-augustus-gene-0.34, maker-scaffold625-augustus-gene-0.12, maker-scaffold1768-snap-gene-0.28, maker-scaffold3405-snap-gene-1.39, maker-scaffold3480-snap-gene-0.32, maker-scaffold105-augustus-gene-5.57, maker-scaffold10898-augustus-gene-0.20, snap_masked-scaffold9110-abinit-gene-0.10, snap_masked-scaffold11078-abinit-gene-0.9, maker-scaffold2688-augustus-gene-0.48, snap_masked-scaffold17555-abinit-gene-0.14, maker-scaffold5125-augustus-gene-0.23, maker-scaffold5712-snap-gene-1.39, augustus_masked-scaffold6986-abinit-gene-0.12, maker-scaffold2169-augustus-gene-2.30, maker-scaffold10694-augustus-gene-0.21, maker-scaffold2227-snap-gene-0.43, maker-scaffold3116-augustus-gene-0.30,
maker-scaffold1115-augustus-gene-0.31, maker-scaffold2368-augustus-gene-1.41, maker-scaffold3133-snap-gene-0.24, maker-scaffold5913-augustus-gene-3.6, maker-scaffold6229-augustus-gene-1.28, maker-scaffold1314-snap-gene-3.51, maker-scaffold4991-augustus-gene-0.5, augustus_masked-scaffold4318-abinit-gene-1.7, maker-scaffold2844-augustus-gene-0.18, maker-scaffold1292-snap-gene-2.21, snap_masked-scaffold3223-abinit-gene-2.32, augustus_masked-scaffold3116-abinit-gene-0.3, maker-scaffold2491-augustus-gene-0.33, maker-scaffold1341-snap-gene-1.44, maker-scaffold13658-snap-gene-0.17, maker-scaffold8438-augustus-gene-1.30, maker-scaffold8066-augustus-gene-0.38, snap_masked-scaffold5795-abinit-gene-0.26, snap_masked-scaffold3715-abinit-gene-0.26, snap_masked-scaffold1142-abinit-gene-1.20, maker-scaffold6918-augustus-gene-1.28, maker-scaffold105-snap-gene-3.60, maker-scaffold4316-augustus-gene-1.42, maker-scaffold6676-snap-gene-0.26, snap_masked-scaffold9522-abinit-gene-0.3,
maker-scaffold10066-augustus-gene-0.7, augustus_masked-scaffold352-abinit-gene-0.1, maker-scaffold5306-snap-gene-2.56, maker-scaffold5876-snap-gene-0.43, maker-scaffold4845-augustus-gene-0.15, maker-scaffold1282-snap-gene-1.42, maker-scaffold3060-snap-gene-0.41, maker-scaffold4295-augustus-gene-1.11, maker-scaffold1054-snap-gene-0.35, augustus_masked-scaffold804-abinit-gene-0.4, snap_masked-scaffold4897-abinit-gene-0.13, maker-scaffold750-augustus-gene-1.44, maker-scaffold7884-snap-gene-0.36, augustus_masked-scaffold3854-abinit-gene-0.4, maker-scaffold10781-augustus-gene-0.11, maker-scaffold1336-augustus-gene-0.37, maker-scaffold4585-augustus-gene-2.20, maker-scaffold13941-augustus-gene-0.21, maker-scaffold9397-snap-gene-0.10, maker-scaffold6727-augustus-gene-1.14, maker-scaffold12665-snap-gene-0.29, snap_masked-scaffold8542-abinit-gene-0.11, maker-scaffold5640-snap-gene-0.34, maker-scaffold6238-snap-gene-0.54, maker-scaffold8510-snap-gene-0.17,
maker-scaffold6079-augustus-gene-0.19, maker-scaffold1483-augustus-gene-0.34, maker-scaffold13420-augustus-gene-0.16, maker-scaffold1067-snap-gene-0.32, maker-scaffold375-augustus-gene-0.29, augustus_masked-scaffold2807-abinit-gene-0.8, maker-scaffold8614-snap-gene-0.27, maker-scaffold585-augustus-gene-1.45, maker-scaffold6167-augustus-gene-1.23, maker-scaffold15326-augustus-gene-0.22, maker-scaffold4090-snap-gene-1.27, maker-scaffold2350-augustus-gene-0.23, maker-scaffold3896-snap-gene-0.36, maker-scaffold5900-augustus-gene-0.18, augustus_masked-scaffold3091-abinit-gene-1.8, maker-scaffold2654-augustus-gene-0.34, maker-scaffold2583-augustus-gene-1.19, maker-scaffold2718-augustus-gene-0.32, augustus_masked-scaffold10091-abinit-gene-0.0, snap_masked-scaffold2530-abinit-gene-0.20, maker-scaffold202-snap-gene-0.35, maker-scaffold1672-snap-gene-1.44, snap_masked-scaffold4959-abinit-gene-2.33, maker-scaffold1963-augustus-gene-0.15, maker-scaffold5408-augustus-gene-0.32,
maker-scaffold411-augustus-gene-0.19, snap_masked-scaffold4-abinit-gene-1.31, snap_masked-scaffold2020-abinit-gene-0.10, maker-scaffold3537-augustus-gene-0.17, maker-scaffold7837-augustus-gene-0.24, maker-scaffold5866-augustus-gene-0.31, maker-scaffold3483-augustus-gene-1.26, snap_masked-scaffold1809-abinit-gene-0.16, maker-scaffold345-snap-gene-0.31, maker-scaffold5831-snap-gene-0.49, maker-scaffold2551-augustus-gene-0.30, augustus_masked-scaffold4911-abinit-gene-0.4, maker-scaffold7796-snap-gene-0.10, maker-scaffold3266-snap-gene-0.41, maker-scaffold2189-snap-gene-0.24, maker-scaffold5358-snap-gene-1.8, maker-scaffold2242-snap-gene-0.32, maker-scaffold1899-augustus-gene-1.24, maker-scaffold12959-snap-gene-0.13, maker-scaffold3407-snap-gene-0.8, maker-scaffold3435-augustus-gene-0.39, maker-scaffold2447-snap-gene-0.39, maker-scaffold1004-augustus-gene-1.27, augustus_masked-scaffold1344-abinit-gene-0.4, snap_masked-scaffold1935-abinit-gene-0.35,
maker-scaffold14988-snap-gene-0.25, maker-scaffold610-augustus-gene-1.39, maker-scaffold3992-augustus-gene-0.33, maker-scaffold226-snap-gene-0.43, maker-scaffold722-snap-gene-4.45, maker-scaffold747-augustus-gene-0.31, augustus_masked-scaffold603-abinit-gene-1.5, maker-scaffold4230-snap-gene-0.30, maker-scaffold6374-augustus-gene-0.30, maker-scaffold4887-snap-gene-0.25, maker-scaffold18310-snap-gene-0.17, maker-scaffold7174-augustus-gene-0.29, maker-scaffold931-augustus-gene-1.23, augustus_masked-scaffold7545-abinit-gene-0.7, maker-scaffold7415-snap-gene-0.30, maker-scaffold3560-augustus-gene-0.43, maker-scaffold7701-augustus-gene-0.11, maker-scaffold933-augustus-gene-1.31, maker-scaffold3820-snap-gene-0.55, maker-scaffold6657-snap-gene-0.35, maker-scaffold10341-snap-gene-0.12, snap_masked-scaffold2738-abinit-gene-0.29, maker-scaffold8891-augustus-gene-1.29, maker-scaffold13892-augustus-gene-0.28, maker-scaffold5884-augustus-gene-0.30,
maker-scaffold48-snap-gene-1.54, maker-scaffold5880-augustus-gene-0.16, snap_masked-scaffold605-abinit-gene-0.22, maker-scaffold610-augustus-gene-2.50, maker-scaffold3969-snap-gene-0.25, augustus_masked-scaffold12004-abinit-gene-0.0, maker-scaffold5804-augustus-gene-0.48, snap_masked-scaffold2117-abinit-gene-0.15, maker-scaffold9872-snap-gene-0.36, maker-scaffold1135-augustus-gene-0.41, maker-scaffold21-augustus-gene-2.35, maker-scaffold127-snap-gene-0.20, maker-scaffold16592-snap-gene-0.19, snap_masked-scaffold3785-abinit-gene-0.31, maker-scaffold718-augustus-gene-0.43, maker-scaffold7145-augustus-gene-0.39, maker-scaffold12892-augustus-gene-0.40, maker-scaffold5567-snap-gene-1.58, maker-scaffold5744-augustus-gene-1.12, snap_masked-scaffold5567-abinit-gene-2.12, maker-scaffold3114-snap-gene-0.32, maker-scaffold4079-snap-gene-0.14, maker-scaffold4566-snap-gene-1.34, augustus_masked-scaffold5613-abinit-gene-0.4, maker-scaffold10080-snap-gene-0.48,
augustus_masked-scaffold8623-abinit-gene-0.18, maker-scaffold3116-snap-gene-0.38, maker-scaffold172-snap-gene-0.32, maker-scaffold4494-augustus-gene-0.14, snap_masked-scaffold1277-abinit-gene-0.17, snap_masked-scaffold4825-abinit-gene-0.6, maker-scaffold1820-snap-gene-0.44, maker-scaffold2194-snap-gene-1.34, maker-scaffold780-augustus-gene-0.27, maker-scaffold6219-augustus-gene-0.29, maker-scaffold116-snap-gene-0.44, maker-scaffold2987-snap-gene-0.41, maker-scaffold4349-snap-gene-1.41, maker-scaffold1062-augustus-gene-1.31, maker-scaffold18282-snap-gene-0.4, maker-scaffold1372-snap-gene-1.52, maker-scaffold3732-augustus-gene-0.22, augustus_masked-scaffold4937-abinit-gene-0.3, snap_masked-scaffold5275-abinit-gene-0.15, maker-scaffold3067-snap-gene-0.32, maker-scaffold1369-snap-gene-0.13, maker-scaffold2033-augustus-gene-0.36, augustus_masked-scaffold5404-abinit-gene-0.0, maker-scaffold15706-snap-gene-0.37, augustus_masked-scaffold1820-abinit-gene-0.2,
maker-scaffold3449-augustus-gene-0.34, maker-scaffold6062-augustus-gene-1.23, maker-scaffold409-snap-gene-2.69, snap_masked-scaffold7842-abinit-gene-1.20, maker-scaffold4027-augustus-gene-0.31, maker-scaffold6535-snap-gene-0.28, maker-scaffold2447-snap-gene-0.40, maker-scaffold326-snap-gene-1.59, augustus_masked-scaffold2280-abinit-gene-0.4, augustus_masked-scaffold2705-abinit-gene-0.2, augustus_masked-scaffold4297-abinit-gene-0.8, snap_masked-scaffold3283-abinit-gene-0.37, maker-scaffold9872-snap-gene-0.34, maker-scaffold2739-augustus-gene-0.28, maker-scaffold5349-snap-gene-0.21, maker-scaffold6552-snap-gene-0.41, maker-scaffold176-snap-gene-0.41, maker-scaffold18164-augustus-gene-0.8, maker-scaffold10611-augustus-gene-0.29, snap_masked-scaffold9005-abinit-gene-0.15, maker-scaffold1669-snap-gene-0.27, maker-scaffold6918-augustus-gene-1.26, maker-scaffold269-augustus-gene-0.36, maker-scaffold7700-augustus-gene-0.28, maker-scaffold6646-snap-gene-0.53

Regulon: augustus_masked-scaffold683-abinit-gene-0.11 targets
